Organism: Azoarcus olearius. Proteins placed by automatic annotation (unreviewed entries).

Sub-pathway: spermidine from putrescine
Step 1 of 1: spermidine synthase (EC 2.5.1.16). Genes: speE2 (azo3986, A1KCP6)
  S-adenosyl 3-(methylsulfanyl)propylamine + putrescine = S-methyl-5'-thioadenosine + spermidine + H(+) [RHEA:12721]

Pathway: spermidine biosynthesis (amine and polyamine biosynthesis) in Azoarcus olearius.
